# Valine, leucine and isoleucine biosynthesis - Ralstonia solanacearum PSI07
KEGG pathway rsl00290
Organism: Ralstonia solanacearum PSI07 (Prokaryotes > Bacteria > Betaproteobacteria > Ralstonia)
The steps and any description are KEGG's general ones. This genome's genes are matched to them by orthology.
Class: Metabolism > Amino acid metabolism

Valine/isoleucine biosynthesis, pyruvate => valine / 2-oxobutanoate => isoleucine (module M00019, complete in this genome)
1. Pyruvate => (S)-2-Acetolactate. (S)-2-Acetolactate + CO2 <=> 2 Pyruvate (R00226, EC 2.2.1.6). Catalysed by acetolactate synthase I/II/III large subunit: ilvG (RPSI07_2013), ilvI (RPSI07_1351); acetolactate synthase I/III small subunit: ilvH (RPSI07_1352).
2. (S)-2-Acetolactate <=> 3-Hydroxy-3-methyl-2-oxobutanoic acid (R05071, EC 1.1.1.86). Catalysed by ketol-acid reductoisomerase: ilvC (RPSI07_1353).
3. 3-Hydroxy-3-methyl-2-oxobutanoic acid <=> (R)-2,3-Dihydroxy-3-methylbutanoate. (R)-2,3-Dihydroxy-3-methylbutanoate + NADP+ <=> 3-Hydroxy-3-methyl-2-oxobutanoic acid + NADPH + H+ (R04440, EC 1.1.1.86). Catalysed by ketol-acid reductoisomerase: ilvC.
  Alternative to steps 2-3: (S)-2-Acetolactate => (R)-2,3-Dihydroxy-3-methylbutanoate. (R)-2,3-Dihydroxy-3-methylbutanoate + NADP+ <=> (S)-2-Acetolactate + NADPH + H+ (R04439, EC 1.1.1.86). Catalysed by ketol-acid reductoisomerase: ilvC.
4. (R)-2,3-Dihydroxy-3-methylbutanoate => 3-Methyl-2-oxobutanoic acid. (R)-2,3-Dihydroxy-3-methylbutanoate <=> 3-Methyl-2-oxobutanoic acid + H2O (R04441, EC 4.2.1.9). Catalysed by dihydroxy-acid dehydratase: ilvD (RPSI07_1062).
5. 3-Methyl-2-oxobutanoic acid => L-Valine. L-Valine + 2-Oxoglutarate <=> 3-Methyl-2-oxobutanoic acid + L-Glutamate (R01214, EC 2.6.1.42). Catalysed by branched-chain amino acid aminotransferase: ilvE (RPSI07_2786).
6. New starting compound: 2-Oxobutanoate => (S)-2-Aceto-2-hydroxybutanoate. Pyruvate + 2-Oxobutanoate <=> (S)-2-Aceto-2-hydroxybutanoate + CO2 (R08648, EC 2.2.1.6). Catalysed by acetolactate synthase I/II/III large subunit: ilvG, ilvI; acetolactate synthase I/III small subunit: ilvH.
7. (S)-2-Aceto-2-hydroxybutanoate <=> (R)-3-Hydroxy-3-methyl-2-oxopentanoate (R05069, EC 1.1.1.86). Catalysed by ketol-acid reductoisomerase: ilvC.
8. (R)-3-Hydroxy-3-methyl-2-oxopentanoate <=> (R)-2,3-Dihydroxy-3-methylpentanoate. (R)-2,3-Dihydroxy-3-methylpentanoate + NADP+ <=> (R)-3-Hydroxy-3-methyl-2-oxopentanoate + NADPH + H+ (R05068, EC 1.1.1.86). Catalysed by ketol-acid reductoisomerase: ilvC.
9. (R)-2,3-Dihydroxy-3-methylpentanoate => (S)-3-Methyl-2-oxopentanoic acid. (R)-2,3-Dihydroxy-3-methylpentanoate <=> (S)-3-Methyl-2-oxopentanoic acid + H2O (R05070, EC 4.2.1.9). Catalysed by dihydroxy-acid dehydratase: ilvD.
10. (S)-3-Methyl-2-oxopentanoic acid => L-Isoleucine. L-Isoleucine + 2-Oxoglutarate <=> (S)-3-Methyl-2-oxopentanoic acid + L-Glutamate (R02199, EC 2.6.1.42). Catalysed by branched-chain amino acid aminotransferase: ilvE.

Leucine biosynthesis, 2-oxoisovalerate => 2-oxoisocaproate (module M00432, complete in this genome)
1. 3-Methyl-2-oxobutanoic acid + Acetyl-CoA => alpha-Isopropylmalate. alpha-Isopropylmalate + CoA <=> Acetyl-CoA + 3-Methyl-2-oxobutanoic acid + H2O (R01213, EC 2.3.3.13). Catalysed by 2-isopropylmalate synthase: leuA (RPSI07_mp0300), leuA (RPSI07_1358).
2. alpha-Isopropylmalate <=> (2R,3S)-3-Isopropylmalate. alpha-Isopropylmalate <=> 2-Isopropylmaleate + H2O (R03968, EC 4.2.1.33). Catalysed by 3-isopropylmalate/(R)-2-methylmalate dehydratase large subunit: leuC (RPSI07_1439); 3-isopropylmalate/(R)-2-methylmalate dehydratase small subunit: leuD (RPSI07_1440). Then: (2R,3S)-3-Isopropylmalate <=> 2-Isopropylmaleate + H2O (R04001, EC 4.2.1.33). Catalysed by 3-isopropylmalate/(R)-2-methylmalate dehydratase large subunit: leuC; 3-isopropylmalate/(R)-2-methylmalate dehydratase small subunit: leuD.
3. (2R,3S)-3-Isopropylmalate => 4-Methyl-2-oxopentanoate. (2R,3S)-3-Isopropylmalate + NAD+ <=> (2S)-2-Isopropyl-3-oxosuccinate + NADH + H+ (R04426, EC 1.1.1.85). Catalysed by 3-isopropylmalate dehydrogenase: leuB (RPSI07_1441). Then: 4-Methyl-2-oxopentanoate + CO2 <=> (2S)-2-Isopropyl-3-oxosuccinate (R01652). Non-enzymatic.

Isoleucine biosynthesis, pyruvate => 2-oxobutanoate (module M00535, partly present)
1. Pyruvate => (R)-2-Methylmalate. Reaction R07399. No gene is listed for this step.
2. (R)-2-Methylmalate => 2-Methylmaleate. (R)-2-Methylmalate <=> 2-Methylmaleate + H2O (R03896, EC 4.2.1.35). Catalysed by 3-isopropylmalate/(R)-2-methylmalate dehydratase large subunit: leuC; 3-isopropylmalate/(R)-2-methylmalate dehydratase small subunit: leuD.
3. 2-Methylmaleate => D-erythro-3-Methylmalate. 2-Methylmaleate + H2O <=> D-erythro-3-Methylmalate (R03898, EC 4.2.1.35). Catalysed by 3-isopropylmalate/(R)-2-methylmalate dehydratase large subunit: leuC; 3-isopropylmalate/(R)-2-methylmalate dehydratase small subunit: leuD.
4. D-erythro-3-Methylmalate => 2-Oxobutanoate. 2-Oxobutanoate + CO2 + NADH + H+ <=> D-erythro-3-Methylmalate + NAD+ (R00994, EC 1.1.1.85). Catalysed by 3-isopropylmalate dehydrogenase: leuB.

Further reactions
  L-Threonine => 2-Oxobutanoate. L-Threonine <=> 2-Oxobutanoate + Ammonia (R00996, EC 4.3.1.19). Catalysed by threonine dehydratase: RPSI07_mp0986, ilvA (RPSI07_2919), RPSI07_2435; L-serine/L-threonine ammonia-lyase: RPSI07_mp0027.
  3-Methyl-2-oxobutanoic acid <=> L-Valine. L-Valine + Pyruvate <=> 3-Methyl-2-oxobutanoic acid + L-Alanine (R01215, EC 2.6.1.66). Catalysed by alanine-synthesizing transaminase: RPSI07_2041.
  L-Leucine <=> 4-Methyl-2-oxopentanoate. L-Leucine + 2-Oxoglutarate <=> 4-Methyl-2-oxopentanoate + L-Glutamate (R01090, EC 2.6.1.42). Catalysed by branched-chain amino acid aminotransferase: ilvE.

Modules complete in this genome
  Valine/isoleucine biosynthesis, pyruvate => valine / 2-oxobutanoate => isoleucine (M00019)
  Isoleucine biosynthesis, threonine => 2-oxobutanoate => isoleucine (M00570)
  Leucine biosynthesis, 2-oxoisovalerate => 2-oxoisocaproate (M00432)
